A KEGG organism pathway
Organism: Shewanella litorisediminis (Prokaryotes > Bacteria > other Gammaproteobacteria > Shewanella)
Genes are placed on KEGG's reference pathway by orthology. The organism may not use every step.

[Reactions]
  L-Aspartate => 4-Phospho-L-aspartate. ATP + L-Aspartate <=> ADP + 4-Phospho-L-aspartate (R00480, EC 2.7.2.4). Catalysed by aspartate kinase: lysC (JQC75_02790), JQC75_05055; bifunctional aspartokinase / homoserine dehydrogenase 1: thrA (JQC75_04295); bifunctional aspartokinase / homoserine dehydrogenase 2: JQC75_16240.
  Sulfate => Adenylyl sulfate. ATP + Sulfate <=> Diphosphate + Adenylyl sulfate (R00529, EC 2.7.7.4). Catalysed by sulfate adenylyltransferase subunit 1: cysN (JQC75_14905); sulfate adenylyltransferase subunit 2: cysD (JQC75_14910).
  Pyruvate + L-Aspartate 4-semialdehyde => (2S,4S)-4-Hydroxy-2,3,4,5-tetrahydrodipicolinate. L-Aspartate 4-semialdehyde + Pyruvate <=> (2S,4S)-4-Hydroxy-2,3,4,5-tetrahydrodipicolinate + H2O (R10147, EC 4.3.3.7). Catalysed by 4-hydroxy-tetrahydrodipicolinate synthase: JQC75_09760.
  (2S,4S)-4-Hydroxy-2,3,4,5-tetrahydrodipicolinate => 2,3,4,5-Tetrahydrodipicolinate. 2,3,4,5-Tetrahydrodipicolinate + NAD+ + H2O <=> (2S,4S)-4-Hydroxy-2,3,4,5-tetrahydrodipicolinate + NADH + H+ (R04198, EC 1.17.1.8). Catalysed by 4-hydroxy-tetrahydrodipicolinate reductase: dapB (JQC75_12995).
  (2S,4S)-4-Hydroxy-2,3,4,5-tetrahydrodipicolinate => 2,3,4,5-Tetrahydrodipicolinate. 2,3,4,5-Tetrahydrodipicolinate + NADP+ + H2O <=> (2S,4S)-4-Hydroxy-2,3,4,5-tetrahydrodipicolinate + NADPH + H+ (R04199, EC 1.17.1.8). Catalysed by 4-hydroxy-tetrahydrodipicolinate reductase: dapB.

[Other genes on the map]
  JQC75_11030: aspartate-semialdehyde dehydrogenase [K00133; EC 1.2.1.11]

This pathway is Monobactam biosynthesis - Shewanella litorisediminis.
KEGG pathway slit00261
Class: Metabolism > Biosynthesis of other secondary metabolites
